Organism: Austrofundulus limnaeus. Proteins placed by automatic annotation (unreviewed entries).

Sub-pathway: acetoacetyl-CoA from succinyl-CoA
Step 1 of 1: 3-oxoacid CoA-transferase (EC 2.8.3.5). Genes: oxct1a (A0A2I4ARJ8)
  a 3-oxo acid + succinyl-CoA = a 3-oxoacyl-CoA + succinate [RHEA:24564]
  acetoacetate + succinyl-CoA = acetoacetyl-CoA + succinate [RHEA:25480]

Pathway: succinyl-CoA degradation (ketone metabolism) in Austrofundulus limnaeus.
